RNA processing > RNA modification > thiolation
Erigeron canadensis, MapMan bin assignment (PLAZA 5.0)

Identifier: 16.5.5
Parent bin: RNA processing > RNA modification
Child terms with annotated genes: RNA processing > RNA modification > thiolation > CTU1-URM1 pathway (5)

RNA processing > RNA modification > thiolation > CTU1-URM1 pathway (5):
- ECA236G3562
- ECA236G1702
- ECA236G2030
- ECA246G3869
- ECA246G5259
